Cellulose degradation in Kuraishia capsulata CBS 1993

Class: Glycan metabolism. Proteins placed by automatic annotation (unreviewed entries).

Other members. Genes: KUCA_T00004754001 (W6MPW8), KUCA_T00005730001 (W6MV28), KUCA_T00004760001 (W6MXF0)
